Organism: Cicer arietinum
Source: PlantRegMap
Method: promoter scan with the factor's binding motif, no further support

Genes with the motif in their promoter (590):
LOC101507530, LOC105852879, LOC101502950, LOC101512198, LOC101496389, LOC101492848, LOC101493124, LOC101497309, LOC101507767, LOC101512088, LOC101498654, LOC101489627, LOC101490143, LOC101497827, LOC101513191, LOC101490289, LOC101514208, LOC101508376, LOC101515432, LOC101491964, LOC101503495, LOC101509661, LOC101499022, LOC101515667, LOC101515142,
LOC105852062, LOC101493963, LOC101497550, LOC101509278, LOC101493786, LOC101492410, LOC101497713, LOC101497472, LOC101502409, LOC105852631, LOC101507578, LOC101513874, LOC101510156, LOC101515430, LOC101492835, LOC105851147, LOC101491245, LOC101488419, LOC101507173, LOC101502114, LOC101510632, LOC101502009, LOC101491599, LOC101503991, LOC101501479,
LOC101495334, LOC101492265, LOC101488341, LOC101489260, LOC101501657, LOC101502538, LOC101511338, LOC101511485, LOC101513726, LOC101515648, TRNAL-AAG, LOC101512782, LOC101502440, LOC105851748, LOC105851330, LOC101496696, LOC101503602, LOC101503521, LOC101504445, LOC101509429, LOC101497890, LOC101502214, LOC101504588, LOC101497882, LOC101515508,
LOC101489738, LOC101508967, LOC101508766, LOC101505974, LOC101494733, LOC101499857, LOC105851737, LOC101498918, LOC101491224, LOC101505816, LOC101497536, LOC101494194, LOC101502672, LOC101508035, LOC101509609, LOC101488395, LOC101507797, LOC101501149, LOC101496145, LOC101495859, LOC101503191, LOC101500276, LOC101502805, LOC101491946, LOC105851199,
LOC101507698, LOC101489658, LOC101506913, LOC101494053, LOC101504955, LOC101491105, LOC101501401, LOC105852157, LOC101515527, LOC101502195, LOC101499514, LOC101495417, LOC101491934, LOC101493787, LOC105851991, LOC101510833, LOC101489361, LOC101498528, LOC101500911, LOC101497431, LOC105852087, LOC101502481, LOC101508053, LOC101494385, LOC101505537,
LOC101510591, LOC101508140, LOC101504922, LOC101503570, LOC101513706, LOC101492394, LOC101507836, LOC101510809, LOC101512153, LOC101502137, LOC101488410, LOC101496321, LOC101509619, LOC101504706, LOC101500988, LOC101497399, LOC101490565, LOC105852065, LOC101499555, TRNAP-AGG, LOC101488363, LOC101501196, LOC101502339, LOC101505340, LOC101491860,
LOC101509441, LOC101502192, LOC101503625, LOC101498881, LOC101514669, LOC101515276, LOC101512934, LOC101497068, LOC105851562, LOC101489641, LOC101507163, LOC105852336, LOC101511341, LOC105851675, LOC105852114, LOC101499506, LOC105851473, LOC101499063, LOC101495383, LOC101494208, LOC101499712, LOC101503004, LOC101498583, LOC101492387, LOC105852437,
LOC101512532, LOC101512019, LOC101495851, LOC101488817, LOC101514638, LOC105853077, LOC101511605, LOC101500653, LOC101507473, LOC101503538, LOC101512090, LOC101489092, LOC101499106, LOC101503366, LOC101505024, LOC101500592, LOC101503731, LOC101493802, LOC101492717, LOC101493351, LOC101501982, LOC101506179, LOC101503487, LOC101498256, LOC101500933,
LOC101507293, LOC101491208, LOC105852611, LOC101505866, LOC101497959, LOC101498065, LOC105852591, LOC101500176, LOC101504759, LOC101488843, LOC105851471, LOC101511125, LOC101512701, LOC101492096, LOC105851677, LOC101507759, LOC101505791, LOC101511869, LOC101503287, LOC101492807, LOC101496991, LOC101507589, LOC101505799, LOC101493851, LOC101497009,
LOC101491441, LOC101508867, LOC101488441, LOC101511258, LOC101502631, LOC101490194, LOC101510934, LOC101496007, LOC105851618, LOC101489940, LOC101506713, LOC101506801, LOC101488900, LOC101503021, LOC101504229, LOC101495379, LOC105852607, LOC101513513, LOC101498865, LOC101512327, LOC101510776, LOC101498419, LOC101496827, LOC105852541, LOC101506688,
LOC101488993, TRNAV-UAC, LOC101503099, LOC101494613, LOC101507750, LOC101491052, LOC101492079, LOC101515716, LOC101489151, LOC101505683, LOC101505901, LOC101502730, LOC105852909, LOC101488445, LOC101499838, LOC101498607, LOC101494462, LOC101501091, LOC105853081, LOC105852140, LOC101492962, LOC101498008, LOC105852035, LOC101491205, LOC101491279,
LOC101502021, LOC101496727, LOC101505713, LOC101490676, LOC101502306, LOC101499592, LOC101510673, LOC101497667, LOC101492414, LOC101489872, LOC101502158, LOC101495592, LOC101491422, LOC101492273, LOC101490371, LOC101494728, rpl14, LOC101507909, LOC101507843, LOC101496058, LOC101493090, LOC101495396, LOC101489143, LOC101492215, LOC101488269,
LOC101509669, LOC101499813, LOC101506954, LOC101490984, LOC101515593, HP3, LOC101510103, LOC101509388, LOC105851226, LOC105852603, LOC101491485, LOC101498507, LOC105852411, LOC101493855, TRNAY-GUA, LOC101510699, LOC101499937, LOC105852231, LOC101510243, LOC101513989, LOC101489070, LOC101513336, LOC101489572, LOC101501727, LOC101492880,
TRNAN-GUU, LOC101513347, LOC101514663, LOC101502284, LOC101490651, LOC101498103, LOC101513488, LOC101493167, LOC105851455, LOC101491991, LOC101513949, LOC101507109, LOC101511325, LOC105852012, LOC101501673, LOC105852904, LOC101509532, LOC101497426, LOC101495807, LOC101513973, LOC101495704, LOC101499081, LOC101504071, LOC101513338, LOC101513569,
LOC101511442, LOC105852126, LOC101494933, LOC101490298, LOC101488710, LOC101491753, LOC101491905, LOC101509384, LOC101500945, LOC101496555, LOC101496219, LOC101514634, LOC101510955, LOC101492083, LOC101497829, LOC105852833, LOC105852846, LOC101498270, LOC101508473, LOC101497863, LOC101497481, LOC101488430, LOC101491439, LOC101505283, LOC101495109,
LOC101499267, LOC101504024, LOC101509122, LOC101499634, LOC101491864, LOC101506890, LOC101515246, LOC101496908, LOC101489502, LOC101501453, LOC101507699, LOC105851276, LOC101488365, LOC101501558, LOC101515481, LOC101498519, LOC101499029, LOC105852903, LOC105852028, LOC105853078, LOC101491229, LOC101508499, LOC101506857, LOC101506722, LOC101507638,
LOC101510351, LOC101488909, LOC101510148, LOC101499765, LOC101509624, LOC101502338, LOC101506180, LOC101509978, LOC101496864, LOC101508947, LOC101513515, LOC101504521, LOC101496649, LOC101496615, LOC101499305, LOC101489766, LOC101506420, LOC101490270, LOC101495551, LOC101509347, LOC101513913, LOC101499134, LOC101488694, LOC105852237, LOC101493691,
LOC105852500, LOC101509159, LOC101504822, LOC101490528, LOC105851180, LOC105851231, LOC101513092, LOC101511895, LOC101512152, LOC101495522, LOC101505863, LOC101507857, LOC101493039, LOC101498371, LOC101511789, LOC101509788, LOC101497444, LOC101504231, LOC101510486, LOC101493048, LOC101498598, LOC101491677, LOC101498377, LOC101498751, LOC101503814,
LOC101505206, LOC101512484, LOC101501599, LOC101509062, LOC105852984, LOC101510036, LOC101493555, LOC101491100, LOC101494281, LOC101515472, LOC101503700, LOC101506427, LOC101499767, LOC101512285, LOC101515225, LOC101514238, LOC101500656, LOC101512370, LOC101494040, LOC101511992, LOC101509652, LOC101492495, LOC105851062, LOC101503904, LOC101508305,
LOC101507456, LOC101515312, LOC105853010, LOC101494460, LOC101495271, LOC101495030, LOC101503450, LOC101507348, LOC101508308, LOC105851784, LOC101499203, LOC101511676, LOC101508241, LOC105852242, LOC101503066, LOC101514019, LOC101510771, LOC101508025, LOC101500543, LOC101510779, LOC101494399, LOC101504526, LOC101495330, LOC101497520, LOC101492979,
LOC101510587, LOC101489225, LOC101508315, LOC101496540, LOC101508916, LOC101496415, LOC101504211, LOC105852881, LOC105851591, LOC101490766, LOC101492703, LOC101505491, LOC101488621, LOC101493712, LOC101507118, LOC101488945, LOC105852665, LOC101515208, LOC101498630, TRNAK-UUU, LOC101490641, LOC101491965, LOC101507890, LOC101512388, LOC101490053,
LOC101509802, LOC101498527, LOC101490654, LOC101491671, LOC105852186, LOC101509420, LOC101506985, LOC101499201, LOC105852431, LOC105852895, LOC105851055, LOC101506535, LOC101511957, LOC101510672, LOC101515167, LOC101495051, LOC101491304, LOC101505195, LOC101492540, LOC101503649, LOC101493475, LOC101494210, LOC101492966, LOC101502086, LOC105853068,
LOC101496105, LOC101503423, LOC101501684, LOC101500288, LOC101496820, LOC101493626, LOC101500008, LOC101509530, LOC101505535, LOC101503352, LOC101505583, LOC101490512, LOC101492165, LOC101493509, LOC101496296, LOC101501862, LOC101500322, LOC101506393, LOC101501291, LOC101508838, LOC101499283, LOC101494119, LOC101494582, LOC101489831, LOC105852982,
LOC101514355, LOC101505037, LOC101510852, LOC105851293, LOC101488476, LOC101504619, LOC101504359, LOC101489140, LOC101490047, LOC101507858, LOC101489285, LOC101513026, LOC101505032, LOC105851826, LOC101504047

Regulon: LOC101510680 targets
Product: LOB domain-containing protein 16
